Organism: Streptomyces nigrescens. Proteins placed by automatic annotation (unreviewed entries).

Sub-pathway: alpha-ribazole from 5,6-dimethylbenzimidazole
Step 1 of 2: nicotinate-nucleotide--dimethylbenzimidazole phosphoribosyltransferase (EC 2.4.2.21). Genes: cobT (Sliba_56310, A0A640TNS4)
  5,6-dimethylbenzimidazole + nicotinate beta-D-ribonucleotide = alpha-ribazole 5'-phosphate + nicotinate + H(+) [RHEA:11196]

Pathway: alpha-ribazole biosynthesis (nucleoside biosynthesis) in Streptomyces nigrescens.
